# NUDCD3
Organism: Homo sapiens

Predicted complexes listed under this subunit:
- ENC1, NUDCD3 [hu.MAP2]
- KLHL18, NUDCD3 [hu.MAP]
- LCMT2, CCIN, NUDCD3 [hu.MAP3]
- CCIN, NUDCD3, KLHL20, IPP [hu.MAP3]
- LCMT2, CCIN, NUDCD3, KLHL6 [hu.MAP3]
- ENC1, KLHL18, NUDCD3, KLHL25 [hu.MAP2]
- ENC1, LCMT2, CCIN, NUDCD3, ADAD2 [hu.MAP3]
- ENC1, KLHL18, NUDCD3, EMID1, KLHL25 [hu.MAP2]